EMBL GEMs Wohlfahrtiimonas chitiniclastica BM Y: Aromatic Acid Breakdown
Organism: Wohlfahrtiimonas chitiniclastica BM Y
3 reactions and 1 gene.
The model file names no subsystems; reactions are grouped by the subsystem or pathway that their identifiers have in BiGG, VMH, KEGG or MetaCyc, so a group may be only a fragment of its pathway.

reaction | equation | compartment | EC | gene rule | PMID
3HOXPACt2pp: HPA permease | H+ [periplasm] + 3 Hydroxyphenylacetic acid [periplasm] -> H+ [cytosol] + 3 Hydroxyphenylacetic acid [cytosol] | several | - | WP_008315076.1 | -
3HPAOX: HPA monooxygenase | H+ + NADH + O2 + 3 Hydroxyphenylacetic acid -> H2O + NAD+ + 3-4-Dihydroxyphenylacetate | cytosol | 1.14.14.9 | - | -
PACt1: Phenylacetic acid transport via outer membrane porin | Phenylacetic acid [extracellular space] <-> Phenylacetic acid [periplasm] | several | - | - | -